RNA biosynthesis > RNA polymerase II-dependent transcription > transcription co-activation > MEDIATOR complex > head module > component MED19
Lolium perenne, MapMan bin assignment (PLAZA 5.0)

Identifier: 15.3.4.4.1.6
Parent bin: RNA biosynthesis > RNA polymerase II-dependent transcription > transcription co-activation > MEDIATOR complex > head module

Genes assigned to this bin (7):
- V3.Lp_chr5_0G2300
- V3.Lp_chr4_0G14892
- V3.Lp_chr4_0G25396
- V3.Lp_chr6_0G8634
- V3.Lp_chr4_0G9128
- V3.Lp_chr3_0G1222
- V3.Lp_chr3_0G6726
